# Photosynthesis > photophosphorylation > photosystem II > photosynthetic acclimation > regulatory phosphorylation > phosphatase (PPH1/TAP38)

Organism: Dioscorea dumetorum
Source: MapMan bin assignment (PLAZA 5.0)

Genes assigned to this bin (1):
- DDU613G0102

Identifier: 1.1.1.5.1.3
Parent bin: Photosynthesis > photophosphorylation > photosystem II > photosynthetic acclimation > regulatory phosphorylation
